[NiFe] hydrogenase maturation in Atlanticothrix silvestris CENA357

Class: Protein modification. Proteins placed by automatic annotation (unreviewed entries).

Member. Genes: hypF (I8751_06160, A0A8J7H9P1)
  C-terminal L-cysteinyl-[HypE protein] + carbamoyl phosphate + ATP + H2O = C-terminal S-carboxamide-L-cysteinyl-[HypE protein] + AMP + phosphate + diphosphate + H(+) [RHEA:55636]
